XMP biosynthesis via de novo pathway in Aureimonas phyllosphaerae

Class: Purine metabolism. Proteins placed by automatic annotation (unreviewed entries).

Sub-pathway: XMP from IMP
Step 1 of 1: IMP dehydrogenase (EC 1.1.1.205). Genes: guaB (GGR05_000409, A0A7W6BLQ0)
  IMP + NAD(+) + H2O = XMP + NADH + H(+) [RHEA:11708]
